AGORA2 Streptococcus dysgalactiae subsp equisimilis SK1250: Fatty acid synthesis
Organism: Streptococcus dysgalactiae subsp equisimilis SK1250
104 reactions and 10 genes.

- H+ + Malonyl-[acyl-carrier protein] + Octanoyl-ACP (n-C8:0ACP) => 3-Oxodecanoyl-[acyl-carrier protein] + acyl carrier protein + CO2 in the cytosol. 3-oxoacyl-[acyl-carrier-protein] synthase (n-C10:0) (EC 2.3.1.41), encoded by HMPREF9963_RS09880 and HMPREF9963_RS09905. MetaNetX MNXR81380.
- 3-Oxodecanoyl-[acyl-carrier protein] + H+ + NADPH <=> (R)-3-Hydroxydecanoyl-[acyl-carrier protein] + NADP+ in the cytosol. 3-oxoacyl-[acyl-carrier-protein] reductase (n-C10:0) (EC 1.1.1.100), encoded by HMPREF9963_RS09885 or HMPREF9963_RS03705. MetaNetX MNXR68183.
- 10-methyl-undecanoyl-ACP + H+ + Malonyl-[acyl-carrier protein] => 12-methyl-3-oxo-tridecanoyl-ACP + acyl carrier protein + CO2 in the cytosol. 10-methyl-undecanoyl-ACPmalonyl-[acyl-carrier-protein] C-acyltransferase (decarboxylating) (EC 2.3.1.41), encoded by HMPREF9963_RS09880 and HMPREF9963_RS09905. MetaNetX MNXR47572.
- 12-methyl-3-oxo-tridecanoyl-ACP + H+ + NADPH <=> 12-methyl-3-hydroxy-tridecanoyl-ACP + NADP+ in the cytosol. 12-methyl-3-oxo-tridecanoyl-ACPNADP+ oxidoreductase (EC 1.1.1.100), encoded by HMPREF9963_RS09885 or HMPREF9963_RS03705. MetaNetX MNXR27700.
- Decanoyl-ACP (n-C10:0ACP) + H+ + Malonyl-[acyl-carrier protein] => 3-Oxododecanoyl-[acyl-carrier protein] + acyl carrier protein + CO2 in the cytosol. 3-oxoacyl-[acyl-carrier-protein] synthase (n-C12:0) (EC 2.3.1.41), encoded by HMPREF9963_RS09880 and HMPREF9963_RS09905. MetaNetX MNXR81381.
- 3-Oxododecanoyl-[acyl-carrier protein] + H+ + NADPH <=> (R)-3-Hydroxydodecanoyl-[acyl-carrier protein] + NADP+ in the cytosol. 3-oxoacyl-[acyl-carrier-protein] reductase (n-C12:0) (EC 1.1.1.100), encoded by HMPREF9963_RS03705 or HMPREF9963_RS09885. MetaNetX MNXR68184.
- 12-methyl-tridecanoyl-ACP + H+ + Malonyl-[acyl-carrier protein] => 14-methyl-3-oxo-pentadecanoyl-ACP + acyl carrier protein + CO2 in the cytosol. 12-methyl-tridecanoyl-ACPmalonyl-[acyl-carrier-protein] C-acyltransferase (decarboxylating) (EC 2.3.1.41), encoded by HMPREF9963_RS09905 and HMPREF9963_RS09880. MetaNetX MNXR47573.
- 14-methyl-3-oxo-pentadecanoyl-ACP + H+ + NADPH <=> 14-methyl-3-hydroxy-pentadecanoyl-ACP + NADP+ in the cytosol. 14-methyl-3-oxo-pentadecanoyl-ACPNADP+ oxidoreductase (EC 1.1.1.100), encoded by HMPREF9963_RS09885 or HMPREF9963_RS03705. MetaNetX MNXR27704.
- Dodecanoyl-ACP (n-C12:0ACP) + H+ + Malonyl-[acyl-carrier protein] => 3-Oxotetradecanoyl-[acyl-carrier protein] + acyl carrier protein + CO2 in the cytosol. 3-oxoacyl-[acyl-carrier-protein] synthase (n-C14:0) (EC 2.3.1.41), encoded by HMPREF9963_RS09880 and HMPREF9963_RS09905. MetaNetX MNXR81382.
- 3-Oxotetradecanoyl-[acyl-carrier protein] + H+ + NADPH <=> (R)-3-Hydroxytetradecanoyl-[acyl-carrier protein] + NADP+ in the cytosol. 3-oxoacyl-[acyl-carrier-protein] reductase (n-C14:0) (EC 1.1.1.100), encoded by HMPREF9963_RS09885 or HMPREF9963_RS03705. MetaNetX MNXR68185.
- H+ + Malonyl-[acyl-carrier protein] + Myristoyl-ACP (n-C14:0ACP) => 3-Oxohexadecanoyl-[acyl-carrier protein] + acyl carrier protein + CO2 in the cytosol. 3-oxoacyl-[acyl-carrier-protein] synthase (n-C16:0) (EC 2.3.1.41), encoded by HMPREF9963_RS09880 and HMPREF9963_RS09905. MetaNetX MNXR81383.
- 3-Oxohexadecanoyl-[acyl-carrier protein] + H+ + NADPH <=> R-3-hydroxypalmitoyl-[acyl-carrier protein] + NADP+ in the cytosol. 3-oxoacyl-[acyl-carrier-protein] reductase (n-C16:0) (EC 1.1.1.100), encoded by HMPREF9963_RS03705 or HMPREF9963_RS09885. MetaNetX MNXR68186.
- H+ + Malonyl-[acyl-carrier protein] + Palmitoyl-ACP (n-C16:0ACP) => 3-Oxooctadecanoyl-[acyl-carrier protein] + acyl carrier protein + CO2 in the cytosol. 3-oxoacyl-[acyl-carrier-protein] synthase (n-C18:0) (EC 2.3.1.41), encoded by HMPREF9963_RS09905 and HMPREF9963_RS09880. MetaNetX MNXR79893.
- 3-Oxooctadecanoyl-[acyl-carrier protein] + H+ + NADPH <=> (R)-3-Hydroxyoctadecanoyl-[acyl-carrier protein] + NADP+ in the cytosol. 3-oxoacyl-[acyl-carrier-protein] reductase (n-C18:0) (EC 1.1.1.100), encoded by HMPREF9963_RS09885 or HMPREF9963_RS03705. MetaNetX MNXR27735.
- 2-methylpropionyl-ACP,isobutyryl-ACP + H+ + Malonyl-[acyl-carrier protein] => 4-methyl-3-oxo-pentanoyl-ACP + acyl carrier protein + CO2 in the cytosol. 2-methylpropionyl-ACPmalonyl-[acyl-carrier-protein] C-acyltransferase (decarboxylating) (EC 2.3.1.41), encoded by HMPREF9963_RS09880 and HMPREF9963_RS09905. MetaNetX MNXR47568.
- 4-methyl-3-oxo-pentanoyl-ACP + H+ + NADPH <=> 4-methyl-3-hydroxy-pentanoyl-ACP + NADP+ in the cytosol. 4-methyl-3-oxo-pentanoyl-ACPNADP+ oxidoreductase (EC 1.1.1.100), encoded by HMPREF9963_RS09885 or HMPREF9963_RS03705. MetaNetX MNXR27684.
- 3-methylbutanoyl-ACP,isovaleryl-ACP + H+ + Malonyl-[acyl-carrier protein] => 5-methyl-3-oxo-hexanoyl-ACP + acyl carrier protein + CO2 in the cytosol. 3-methylbutanoyl-ACPmalonyl-[acyl-carrier-protein] C-acyltransferase (decarboxylating) (EC 2.3.1.41), encoded by HMPREF9963_RS09880 and HMPREF9963_RS09905. MetaNetX MNXR47561.
- 5-methyl-3-oxo-hexanoyl-ACP + H+ + NADPH <=> 5-methyl-3-hydroxy-hexanoyl-ACP + NADP+ in the cytosol. 5-methyl-3-oxo-hexanoyl-ACPNADP+ oxidoreductase (EC 1.1.1.100), encoded by HMPREF9963_RS03705 or HMPREF9963_RS09885. MetaNetX MNXR27659.
- 5-methyl-3-hydroxy-hexanoyl-ACP => 5-methyl-trans-hex-2-enoyl-ACP + H2O in the cytosol. 5-methyl-3-hydroxy-hexanoyl-ACP hydro-lyase (EC 4.2.1.59), no gene assigned. MetaNetX MNXR27660.
- 5-methyl-trans-hex-2-enoyl-ACP + H+ + NADPH => 5-methyl-hexanoyl-ACP + NADP+ in the cytosol. 5mthex2eACP[c][e]:nad[c]P+ oxidoreductase (A-specific) (EC 1.3.1.10), no gene assigned. MetaNetX MNXR27661.
- 5-methyl-hexanoyl-ACP + H+ + Malonyl-[acyl-carrier protein] => 7-methyl-3-oxo-octanoyl-ACP + acyl carrier protein + CO2 in the cytosol. 5-methyl-hexanoyl-ACPmalonyl-[acyl-carrier-protein] C-acyltransferase (decarboxylating) (EC 2.3.1.41), encoded by HMPREF9963_RS09880 and HMPREF9963_RS09905. MetaNetX MNXR47562.
- 7-methyl-3-oxo-octanoyl-ACP + H+ + NADPH <=> 7-methyl-3-hydroxy-octanoyl-ACP + NADP+ in the cytosol. 7-methyl-3-oxo-octanoyl-ACPNADP+ oxidoreductase (EC 1.1.1.100), encoded by HMPREF9963_RS09885 or HMPREF9963_RS03705. MetaNetX MNXR27663.
- 7-methyl-3-hydroxy-octanoyl-ACP => 7-methyl-trans-oct-2-enoyl-ACP + H2O in the cytosol. 7-methyl-3-hydroxy-octanoyl-ACP hydro-lyase (EC 4.2.1.59), no gene assigned. MetaNetX MNXR27664.
- 7-methyl-trans-oct-2-enoyl-ACP + H+ + NADPH => 7-methyl-octanoyl-ACP + NADP+ in the cytosol. 7mtoct2eACP[c][e]:nad[c]P+ oxidoreductase (A-specific) (EC 1.3.1.10), no gene assigned. MetaNetX MNXR27665.
- 7-methyl-octanoyl-ACP + H+ + Malonyl-[acyl-carrier protein] => 9-methyl-3-oxo-decanoyl-ACP + acyl carrier protein + CO2 in the cytosol. 7-methyl-octanoyl-ACPmalonyl-[acyl-carrier-protein] C-acyltransferase (decarboxylating) (EC 2.3.1.41), encoded by HMPREF9963_RS09880 and HMPREF9963_RS09905. MetaNetX MNXR47563.
- 9-methyl-3-oxo-decanoyl-ACP + H+ + NADPH <=> 9-methyl-3-hydroxy-decanoyl-ACP + NADP+ in the cytosol. 9-methyl-3-oxo-decanoyl-ACPNADP+ oxidoreductase (EC 1.1.1.100), encoded by HMPREF9963_RS03705 or HMPREF9963_RS09885. MetaNetX MNXR27667.
- 9-methyl-3-hydroxy-decanoyl-ACP => 9-methyl-trans-dec-2-enoyl-ACP + H2O in the cytosol. 9-methyl-3-hydroxy-decanoyl-ACP hydro-lyase (EC 4.2.1.59), no gene assigned. MetaNetX MNXR27668.
- 9-methyl-trans-dec-2-enoyl-ACP + H+ + NADH => 9-methyl-decanoyl-ACP + NAD+ in the cytosol. 9-methyl-trans-dec-2-enoyl-ACPNAD+ oxidoreductase (A-specific) (EC 1.3.1.9), no gene assigned. MetaNetX MNXR27715.
- 9-methyl-decanoyl-ACP + H+ + Malonyl-[acyl-carrier protein] => 11-methyl-3-oxo-dodecanoyl-ACP + acyl carrier protein + CO2 in the cytosol. 9-methyl-decanoyl-ACPmalonyl-[acyl-carrier-protein] C-acyltransferase (decarboxylating) (EC 2.3.1.41), encoded by HMPREF9963_RS09880 and HMPREF9963_RS09905. MetaNetX MNXR47564.
- 11-methyl-3-oxo-dodecanoyl-ACP + H+ + NADPH <=> 11-methyl-3-hydroxy-dodecanoyl-ACP + NADP+ in the cytosol. 11-methyl-3-oxo-dodecanoyl-ACPNADP+ oxidoreductase (EC 1.1.1.100), encoded by HMPREF9963_RS03705 or HMPREF9963_RS09885. MetaNetX MNXR27671.
- 11-methyl-3-hydroxy-dodecanoyl-ACP => 11-methyl-trans-dodec-2-enoyl-ACP + H2O in the cytosol. 11-methyl-3-hydroxy-dodecanoyl-ACP hydro-lyase (EC 4.2.1.59), no gene assigned. MetaNetX MNXR27672.
- 11-methyl-trans-dodec-2-enoyl-ACP + H+ + NADH => 11-methyl-dodecanoyl-ACP + NAD+ in the cytosol. 11-methyl-trans-dodec-2-enoyl-ACPNAD+ oxidoreductase (A-specific) (EC 1.3.1.9), no gene assigned. MetaNetX MNXR27716.
- 11-methyl-dodecanoyl-ACP + H+ + Malonyl-[acyl-carrier protein] => 13-methyl-3-oxo-tetra-decanoyl-ACP + acyl carrier protein + CO2 in the cytosol. 11-methyl-dodecanoyl-ACPmalonyl-[acyl-carrier-protein] C-acyltransferase (decarboxylating) (EC 2.3.1.41), encoded by HMPREF9963_RS09905 and HMPREF9963_RS09880. MetaNetX MNXR47565.
- 13-methyl-3-oxo-tetra-decanoyl-ACP + H+ + NADPH <=> 13-methyl-3-hydroxy-tetra-decanoyl-ACP + NADP+ in the cytosol. 13-methyl-3-oxo-tetra-decanoyl-ACPNADP+ oxidoreductase (EC 1.1.1.100), encoded by HMPREF9963_RS03705 or HMPREF9963_RS09885. MetaNetX MNXR27675.
- 13-methyl-3-hydroxy-tetra-decanoyl-ACP => 13-methyl-trans-tetra-dec-2-enoyl-ACP + H2O in the cytosol. 13-methyl-3-hydroxy-tetra-decanoyl-ACP hydro-lyase (EC 4.2.1.59), no gene assigned. MetaNetX MNXR27676.
- 13-methyl-trans-tetra-dec-2-enoyl-ACP + H+ + NADH => 13-methyl-tetra-decanoyl-ACP + NAD+ in the cytosol. 13-methyl-trans-tetra-dec-2-enoyl-ACPNAD+ oxidoreductase (A-specific) (EC 1.3.1.9), no gene assigned. MetaNetX MNXR27717.
- 13-methyl-tetra-decanoyl-ACP + H+ + Malonyl-[acyl-carrier protein] => 15-methyl-3-oxo-hexa-decanoyl-ACP + acyl carrier protein + CO2 in the cytosol. 13-methyl-tetra-decanoyl-ACPmalonyl-[acyl-carrier-protein] C-acyltransferase (decarboxylating) (EC 2.3.1.41), encoded by HMPREF9963_RS09880 and HMPREF9963_RS09905. MetaNetX MNXR47566.
- 15-methyl-3-oxo-hexa-decanoyl-ACP + H+ + NADPH <=> 15-methyl-3-hydroxy-hexa-decanoyl-ACP + NADP+ in the cytosol. 15-methyl-3-oxo-hexa-decanoyl-ACPNADP+ oxidoreductase (EC 1.1.1.100), encoded by HMPREF9963_RS03705 or HMPREF9963_RS09885. MetaNetX MNXR27679.
- 15-methyl-3-hydroxy-hexa-decanoyl-ACP => 15-methyl-trans-hexa-dec-2-enoyl-ACP + H2O in the cytosol. 15-methyl-3-hydroxy-hexa-decanoyl-ACP hydro-lyase (EC 4.2.1.59), no gene assigned. MetaNetX MNXR27680.
- 15-methyl-trans-hexa-dec-2-enoyl-ACP + H+ + NADPH => 15-methyl-hexa-decanoyl-ACP + NADP+ in the cytosol. 15mtpalm2eACP[c][e]:nad[c]P+ oxidoreductase (A-specific) (EC 1.3.1.10), no gene assigned. MetaNetX MNXR27681.
- 2-methylbutanoyl-ACP,2-methylbutyryl-ACP + H+ + Malonyl-[acyl-carrier protein] => 4-methyl-3-oxo-hexanoyl-ACP + acyl carrier protein + CO2 in the cytosol. 4-methyl-3-oxo-hexanoyl-ACPmalonyl-[acyl-carrier-protein] C-acyltransferase (decarboxylating) (EC 2.3.1.41), encoded by HMPREF9963_RS09905 and HMPREF9963_RS09880. MetaNetX MNXR47554.
- 4-methyl-3-oxo-hexanoyl-ACP + H+ + NADPH <=> 4-methyl-3-hydroxy-hexanoyl-ACP + NADP+ in the cytosol. 4-methyl-3-oxo-hexanoyl-ACPNADP+ oxidoreductase (EC 1.1.1.100), encoded by HMPREF9963_RS03705 or HMPREF9963_RS09885. MetaNetX MNXR27634.
- 4-methyl-3-hydroxy-hexanoyl-ACP => 4-methyl-trans-hex-2-enoyl-ACP + H2O in the cytosol. 4-methyl-3-hydroxy-hexanoyl-ACP hydro-lyase (EC 4.2.1.59), no gene assigned. MetaNetX MNXR27635.
- 4-methyl-trans-hex-2-enoyl-ACP + H+ + NADPH => 4-methyl-hexanoyl-ACP + NADP+ in the cytosol. 4mthex2eACP[c][e]:nad[c]P+ oxidoreductase (A-specific) (EC 1.3.1.10), no gene assigned. MetaNetX MNXR27636.
- 4-methyl-hexanoyl-ACP + H+ + Malonyl-[acyl-carrier protein] => 6-methyl-3-oxo-octanoyl-ACP + acyl carrier protein + CO2 in the cytosol. 4-methyl-hexanoyl-ACPmalonyl-[acyl-carrier-protein] C-acyltransferase (decarboxylating) (EC 2.3.1.41), encoded by HMPREF9963_RS09880 and HMPREF9963_RS09905. MetaNetX MNXR47555.
- 6-methyl-3-oxo-octanoyl-ACP + H+ + NADPH <=> 6-methyl-3-hydroxy-octanoyl-ACP + NADP+ in the cytosol. 6-methyl-3-oxo-octanoyl-ACPNADP+ oxidoreductase (EC 1.1.1.100), encoded by HMPREF9963_RS03705 or HMPREF9963_RS09885. MetaNetX MNXR27638.
- 6-methyl-3-hydroxy-octanoyl-ACP => 6-methyl-trans-oct-2-enoyl-ACP + H2O in the cytosol. 6-methyl-3-hydroxy-octanoyl-ACP hydro-lyase (EC 4.2.1.59), no gene assigned. MetaNetX MNXR27639.
- 6-methyl-trans-oct-2-enoyl-ACP + H+ + NADH => 6-methyl-octanoyl-ACP + NAD+ in the cytosol. 6-methyl-trans-oct-2-enoyl-ACPNAD+ oxidoreductase (A-specific) (EC 1.3.1.9), no gene assigned. MetaNetX MNXR27708.
- 6-methyl-octanoyl-ACP + H+ + Malonyl-[acyl-carrier protein] => 8-methyl-3-oxo-decanoyl-ACP + acyl carrier protein + CO2 in the cytosol. 6-methyl-octanoyl-ACPmalonyl-[acyl-carrier-protein] C-acyltransferase (decarboxylating) (EC 2.3.1.41), encoded by HMPREF9963_RS09905 and HMPREF9963_RS09880. MetaNetX MNXR47556.
- 8-methyl-3-oxo-decanoyl-ACP + H+ + NADPH <=> 8-methyl-3-hydroxy-decanoyl-ACP + NADP+ in the cytosol. 8-methyl-3-oxo-decanoyl-ACPNADP+ oxidoreductase (EC 1.1.1.100), encoded by HMPREF9963_RS03705 or HMPREF9963_RS09885. MetaNetX MNXR27642.
- 8-methyl-3-hydroxy-decanoyl-ACP => 8-methyl-trans-dec-2-enoyl-ACP + H2O in the cytosol. 8-methyl-3-hydroxy-decanoyl-ACP hydro-lyase (EC 4.2.1.59), no gene assigned. MetaNetX MNXR27643.
- 8-methyl-trans-dec-2-enoyl-ACP + H+ + NADH => 8-methyl-decanoyl-ACP + NAD+ in the cytosol. 8-methyl-trans-dec-2-enoyl-ACPNAD+ oxidoreductase (A-specific) (EC 1.3.1.9), no gene assigned. MetaNetX MNXR27709.
- 8-methyl-decanoyl-ACP + H+ + Malonyl-[acyl-carrier protein] => 10-methyl-3-oxo-dodecanoyl-ACP + acyl carrier protein + CO2 in the cytosol. 8-methyl-decanoyl-ACPmalonyl-[acyl-carrier-protein] C-acyltransferase (decarboxylating) (EC 2.3.1.41), encoded by HMPREF9963_RS09905 and HMPREF9963_RS09880. MetaNetX MNXR47557.
- 10-methyl-3-oxo-dodecanoyl-ACP + H+ + NADPH <=> 10-methyl-3-hydroxy-dodecanoyl-ACP + NADP+ in the cytosol. 10-methyl-3-oxo-dodecanoyl-ACPNADP+ oxidoreductase (EC 1.1.1.100), encoded by HMPREF9963_RS09885 or HMPREF9963_RS03705. MetaNetX MNXR27646.
- 10-methyl-3-hydroxy-dodecanoyl-ACP => 10-methyl-trans-dodec-2-enoyl-ACP + H2O in the cytosol. 10-methyl-3-hydroxy-dodecanoyl-ACP hydro-lyase (EC 4.2.1.59), no gene assigned. MetaNetX MNXR27647.
- 10-methyl-trans-dodec-2-enoyl-ACP + H+ + NADPH => 10-methyl-dodecanoyl-ACP + NADP+ in the cytosol. 10mtddec2eACP[c][e]:nad[c]P+ oxidoreductase (A-specific) (EC 1.3.1.10), no gene assigned. MetaNetX MNXR27648.
- 10-methyl-dodecanoyl-ACP + H+ + Malonyl-[acyl-carrier protein] => 12-methyl-3-oxo-tetra-decanoyl-ACP + acyl carrier protein + CO2 in the cytosol. 10-methyl-dodecanoyl-ACPmalonyl-[acyl-carrier-protein] C-acyltransferase (decarboxylating) (EC 2.3.1.41), encoded by HMPREF9963_RS09905 and HMPREF9963_RS09880. MetaNetX MNXR47558.
- 12-methyl-3-oxo-tetra-decanoyl-ACP + H+ + NADPH <=> 12-methyl-3-hydroxy-tetra-decanoyl-ACP + NADP+ in the cytosol. 12-methyl-3-oxo-tetra-decanoyl-ACPNADP+ oxidoreductase (EC 1.1.1.100), encoded by HMPREF9963_RS03705 or HMPREF9963_RS09885. MetaNetX MNXR27650.
- 12-methyl-3-hydroxy-tetra-decanoyl-ACP => 12-methyl-trans-tetra-dec-2-enoyl-ACP + H2O in the cytosol. 12-methyl-3-hydroxy-tetra-decanoyl-ACP hydro-lyase (EC 4.2.1.59), no gene assigned. MetaNetX MNXR27651.
- 12-methyl-trans-tetra-dec-2-enoyl-ACP + H+ + NADH => 12-methyl-tetra-decanoyl-ACP + NAD+ in the cytosol. 12-methyl-trans-tetra-dec-2-enoyl-ACPNAD+ oxidoreductase (A-specific) (EC 1.3.1.9), no gene assigned. MetaNetX MNXR27711.
- 12-methyl-tetra-decanoyl-ACP + H+ + Malonyl-[acyl-carrier protein] => 14-methyl-3-oxo-hexa-decanoyl-ACP + acyl carrier protein + CO2 in the cytosol. 12-methyl-tetra-decanoyl-ACPmalonyl-[acyl-carrier-protein] C-acyltransferase (decarboxylating) (EC 2.3.1.41), encoded by HMPREF9963_RS09905 and HMPREF9963_RS09880. MetaNetX MNXR47559.
- 14-methyl-3-oxo-hexa-decanoyl-ACP + H+ + NADPH <=> 14-methyl-3-hydroxy-hexa-decanoyl-ACP + NADP+ in the cytosol. 14-methyl-3-oxo-hexa-decanoyl-ACPNADP+ oxidoreductase (EC 1.1.1.100), encoded by HMPREF9963_RS03705 or HMPREF9963_RS09885. MetaNetX MNXR27654.
- 14-methyl-3-hydroxy-hexa-decanoyl-ACP => 14-methyl-trans-hexa-dec-2-enoyl-ACP + H2O in the cytosol. 14-methyl-3-hydroxy-hexa-decanoyl-ACP hydro-lyase (EC 4.2.1.59), no gene assigned. MetaNetX MNXR27655.
- 14-methyl-trans-hexa-dec-2-enoyl-ACP + H+ + NADPH => 14-methyl-hexa-decanoyl-ACP + NADP+ in the cytosol. 14mtpalm2eACP[c][e]:nad[c]P+ oxidoreductase (A-specific) (EC 1.3.1.10), no gene assigned. MetaNetX MNXR27656.
- 4-methyl-pentanoyl-ACP + H+ + Malonyl-[acyl-carrier protein] => 6-methyl-3-oxo-heptanoyl-ACP + acyl carrier protein + CO2 in the cytosol. 4-methyl-pentanoyl-ACPmalonyl-[acyl-carrier-protein] C-acyltransferase (decarboxylating) (EC 2.3.1.41), encoded by HMPREF9963_RS09905 and HMPREF9963_RS09880. MetaNetX MNXR47569.
- 6-methyl-3-oxo-heptanoyl-ACP + H+ + NADPH <=> 6-methyl-3-hydroxy-heptanoyl-ACP + NADP+ in the cytosol. 6-methyl-3-oxo-heptanoyl-ACPNADP+ oxidoreductase (EC 1.1.1.100), encoded by HMPREF9963_RS03705 or HMPREF9963_RS09885. MetaNetX MNXR27688.
- Butyryl-ACP (n-C4:0ACP) + H+ + Malonyl-[acyl-carrier protein] => 3-Oxohexanoyl-[acyl-carrier protein] + acyl carrier protein + CO2 in the cytosol. 3-oxoacyl-[acyl-carrier-protein] synthase (n-C6:0) (EC 2.3.1.41), encoded by HMPREF9963_RS09905 and HMPREF9963_RS09880. MetaNetX MNXR81385.
- 3-Oxohexanoyl-[acyl-carrier protein] + H+ + NADPH <=> (R)-3-Hydroxyhexanoyl-[acyl-carrier protein] + NADP+ in the cytosol. 3-oxoacyl-[acyl-carrier-protein] reductase (n-C6:0) (EC 1.1.1.100), encoded by HMPREF9963_RS09885 or HMPREF9963_RS03705. MetaNetX MNXR68190.
- 6-methyl-heptanoyl-ACP + H+ + Malonyl-[acyl-carrier protein] => 8-methyl-3-oxo-nonanoyl-ACP + acyl carrier protein + CO2 in the cytosol. 6-methyl-heptanoyl-ACPmalonyl-[acyl-carrier-protein] C-acyltransferase (decarboxylating) (EC 2.3.1.41), encoded by HMPREF9963_RS09880 and HMPREF9963_RS09905. MetaNetX MNXR47570.
- 8-methyl-3-oxo-nonanoyl-ACP + H+ + NADPH <=> 8-methyl-3-hydroxy-nonanoyl-ACP + NADP+ in the cytosol. 8-methyl-3-oxo-nonanoyl-ACPNADP+ oxidoreductase (EC 1.1.1.100), encoded by HMPREF9963_RS03705 or HMPREF9963_RS09885. MetaNetX MNXR27692.
- H+ + Hexanoyl-ACP (n-C6:0ACP) + Malonyl-[acyl-carrier protein] => 3-Oxooctanoyl-[acyl-carrier protein] + acyl carrier protein + CO2 in the cytosol. 3-oxoacyl-[acyl-carrier-protein] synthase (n-C8:0) (EC 2.3.1.41), encoded by HMPREF9963_RS09880 and HMPREF9963_RS09905. MetaNetX MNXR81386.
- 3-Oxooctanoyl-[acyl-carrier protein] + H+ + NADPH <=> (R)-3-Hydroxyoctanoyl-[acyl-carrier protein] + NADP+ in the cytosol. 3-oxoacyl-[acyl-carrier-protein] reductase (n-C8:0) (EC 1.1.1.100), encoded by HMPREF9963_RS09885 or HMPREF9963_RS03705. MetaNetX MNXR68191.
- 8-methyl-nonanoyl-ACP + H+ + Malonyl-[acyl-carrier protein] => 10-methyl-3-oxo-undecanoyl-ACP + acyl carrier protein + CO2 in the cytosol. 8-methyl-nonanoyl-ACPmalonyl-[acyl-carrier-protein] C-acyltransferase (decarboxylating) (EC 2.3.1.41), encoded by HMPREF9963_RS09880 and HMPREF9963_RS09905. MetaNetX MNXR47571.
- 10-methyl-3-oxo-undecanoyl-ACP + H+ + NADPH <=> 10-methyl-3-hydroxy-undecanoyl-ACP + NADP+ in the cytosol. 10-methyl-3-oxo-undecanoyl-ACPNADP+ oxidoreductase (EC 1.1.1.100), encoded by HMPREF9963_RS03705 or HMPREF9963_RS09885. MetaNetX MNXR27696.
- 2-Methylprop-2-enoyl-CoA + H2O => (S)-3-Hydroxyisobutyryl-CoA in the cytosol. 3-hydroxyacyl-CoA dehydratase (3-hydroxyisobutyryl-CoA) (EC 4.2.1.17), encoded by HMPREF9963_RS09190 or (WP_003060955.1 or WP_003060446.1 or HMPREF9963_RS09190). MetaNetX MNXR32870.
- 2-methylcrotonoyl-CoA(4-) + H2O <=> (2S,3S)-3-hydroxy-2-methylbutanoyl-CoA(4-) in the cytosol. 2-Methylprop-2-enoyl-CoA (2-Methylbut-2-enoyl-CoA) (EC 4.2.1.17), encoded by WP_003060955.1 or WP_003060446.1 or HMPREF9963_RS09190. MetaNetX MNXR1873.
- (2S,3S)-3-hydroxy-2-methylbutanoyl-CoA(4-) + NAD+ <=> 2-methylacetoacetyl-CoA(4-) + H+ + NADH in the cytosol. 3-hydroxyacyl-CoA dehydrogenase (2-Methylacetoacetyl-CoA) (EC 1.1.1.35), encoded by (HMPREF9963_RS09190 and unknown gene) or HMPREF9963_RS09190. MetaNetX MNXR2909.
- ATP + CoA + tetradecanoate (n-C14:0) => AMP + Diphosphate + Tetradecanoyl-CoA (n-C14:0CoA) in the cytosol. Fatty-Acid- Coenzyme A Ligase (Tetradecanoate) (EC 6.2.1.3), encoded by HMPREF9963_RS09175 or HMPREF9963_RS04150 or WP_003061990.1.
- ATP + CoA + Hexadecanoate (n-C16:0) => AMP + Palmitoyl-CoA (n-C16:0CoA) + Diphosphate in the cytosol. C160 Fatty Acid Activation (EC 6.2.1.3), encoded by HMPREF9963_RS09175 or HMPREF9963_RS04150 or WP_003061990.1.
- ATP + CoA + Hexadecenoate (n-C16:1) <=> AMP + Hexadecenoyl-CoA (n-C16:1CoA) + Diphosphate in the cytosol. Fatty-Acid- Coenzyme A Ligase (Hexadecenoate), encoded by WP_003061990.1 or HMPREF9963_RS04150 or HMPREF9963_RS09175. MetaNetX MNXR99156.
- ATP + CoA + octadecanoate (n-C18:0) => AMP + Diphosphate + Stearoyl-CoA (n-C18:0CoA) in the cytosol. C180 Fatty Acid Activation (EC 6.2.1.3), encoded by HMPREF9963_RS09175 or WP_003061990.1 or HMPREF9963_RS04150.
- ATP + CoA + octadecenoate (n-C18:1) => AMP + Octadecenoyl-CoA (n-C18:1CoA) + Diphosphate in the cytosol. C181 Fatty Acid Activation (EC 6.2.1.3), encoded by HMPREF9963_RS09175 or WP_003061990.1 or HMPREF9963_RS04150.
- ATP + CoA + Fatty acid (Anteiso-C15:0) <=> fa4coa,Anteiso-C15:0 CoA Anteisopentadecanoyl-CoA + AMP + Diphosphate in the cytosol. fatty-acid--CoA ligase (ANTEISO15) (EC 6.2.1.3), encoded by HMPREF9963_RS09175 or WP_003061990.1 or HMPREF9963_RS04150. MetaNetX MNXR27602.
- ATP + CoA + Fatty acid (Anteiso-C17:0) <=> fa12coa,Anteiso-C17:0 CoA Anteisoheptadecanoyl-CoA + AMP + Diphosphate in the cytosol. fatty-acid--CoA ligase (ANTEISO17) (EC 6.2.1.3), encoded by WP_003061990.1 or HMPREF9963_RS04150 or HMPREF9963_RS09175. MetaNetX MNXR27605.
- ATP + CoA + Fatty acid (Iso-C14:0) <=> AMP + fa1coa,Iso-C14:0 CoA Isotetradecanoyl-CoA + Diphosphate in the cytosol. fatty-acid--CoA ligase (ISO14) (EC 6.2.1.3), encoded by HMPREF9963_RS09175 or HMPREF9963_RS04150 or WP_003061990.1. MetaNetX MNXR27601.
- ATP + CoA + Fatty acid (Iso-C15:0) <=> AMP + fa3coa,Iso-C15:0 CoA Isopentadecanoyl-CoA + Diphosphate in the cytosol. fatty-acid--CoA ligase (ISO15) (EC 6.2.1.3), encoded by HMPREF9963_RS09175 or WP_003061990.1 or HMPREF9963_RS04150. MetaNetX MNXR27603.
- ATP + CoA + Fatty acid (iso-C16:0) <=> AMP + fa6coa,Iso-C16:0 CoA Isohexadecanoyl-CoA + Diphosphate in the cytosol. fatty-acid--CoA ligase (ISO16) (EC 6.2.1.3), encoded by HMPREF9963_RS09175 or WP_003061990.1 or HMPREF9963_RS04150. MetaNetX MNXR27604.
- ATP + CoA + Fatty acid (Iso-C17:0) <=> AMP + fa11coa, Iso-C17:0 CoA Isoheptadecanoyl-CoA + Diphosphate in the cytosol. fatty-acid--CoA ligase (ISO17) (EC 6.2.1.3), encoded by HMPREF9963_RS09175 or HMPREF9963_RS04150 or WP_003061990.1. MetaNetX MNXR27606.
- Acetoacetyl-CoA + H+ + NADH <=> (S)-3-hydroxybutanoyl-CoA(4-) + NAD+ in the cytosol. 3-hydroxyacyl-CoA dehydrogenase (acetoacetyl-CoA) (EC 1.1.1.35), encoded by (unknown gene and HMPREF9963_RS09190) or HMPREF9963_RS09190. MetaNetX MNXR2899.
- (S)-3-hydroxybutanoyl-CoA(4-) <=> crotonoyl-CoA(4-) + H2O in the cytosol. 3-hydroxyacyl-CoA dehydratase (3-hydroxybutanoyl-CoA) (EC 4.2.1.17), encoded by WP_003060955.1 or HMPREF9963_RS09190 or WP_003060446.1. MetaNetX MNXR1863.
- 3-Oxohexanoyl-CoA + H+ + NADH <=> (S)-3-Hydroxyhexanoyl-CoA + NAD+ in the cytosol. 3-hydroxyacyl-CoA dehydrogenase (3-oxohexanoyl-CoA) (EC 1.1.1.35), encoded by (unknown gene and HMPREF9963_RS09190) or HMPREF9963_RS09190. MetaNetX MNXR2901.
- 3-Oxooctanoyl-CoA + H+ + NADH <=> (S)-3-Hydroxyoctanoyl-CoA + NAD+ in the cytosol. 3-hydroxyacyl-CoA dehydrogenase (3-oxooctanoyl-CoA) (EC 1.1.1.35), encoded by (HMPREF9963_RS09190 and unknown gene) or HMPREF9963_RS09190. MetaNetX MNXR2902.
- (S)-3-Hydroxyoctanoyl-CoA <=> H2O + trans-Oct-2-enoyl-CoA in the cytosol. 3-hydroxyacyl-CoA dehydratase (3-hydroxyoctanoyl-CoA) (EC 4.2.1.17), encoded by WP_003060446.1 or HMPREF9963_RS09190 or WP_003060955.1. MetaNetX MNXR1867.
- 3-Oxodecanoyl-CoA + H+ + NADH <=> (S)-3-Hydroxydecanoyl-CoA + NAD+ in the cytosol. 3-hydroxyacyl-CoA dehydrogenase (3-oxodecanoyl-CoA) (EC 1.1.1.35), encoded by (HMPREF9963_RS09190 and unknown gene) or HMPREF9963_RS09190. MetaNetX MNXR2903.
- (S)-3-Hydroxydecanoyl-CoA <=> trans-Dec-2-enoyl-CoA + H2O in the cytosol. 3-hydroxyacyl-CoA dehydratase (3-hydroxydecanoyl-CoA) (EC 4.2.1.17), encoded by HMPREF9963_RS09190 or WP_003060446.1 or WP_003060955.1. MetaNetX MNXR1868.
- 3-Oxododecanoyl-CoA + H+ + NADH <=> (S)-3-Hydroxydodecanoyl-CoA + NAD+ in the cytosol. 3-hydroxyacyl-CoA dehydrogenase (3-oxododecanoyl-CoA) (EC 1.1.1.35), encoded by (unknown gene and HMPREF9963_RS09190) or HMPREF9963_RS09190. MetaNetX MNXR2904.
- (S)-3-Hydroxydodecanoyl-CoA <=> trans-Dodec-2-enoyl-CoA + H2O in the cytosol. 3-hydroxyacyl-CoA dehydratase (3-hydroxydodecanoyl-CoA) (EC 4.2.1.17), encoded by WP_003060955.1 or WP_003060446.1 or HMPREF9963_RS09190. MetaNetX MNXR1869.
- 3-Oxotetradecanoyl-CoA + H+ + NADH <=> (S)-3-Hydroxytetradecanoyl-CoA + NAD+ in the cytosol. 3-hydroxyacyl-CoA dehydrogenase (3-oxotetradecanoyl-CoA) (EC 1.1.1.35), encoded by (HMPREF9963_RS09190 and unknown gene) or HMPREF9963_RS09190. MetaNetX MNXR2905.
- (S)-3-Hydroxytetradecanoyl-CoA <=> H2O + trans-Tetradec-2-enoyl-CoA in the cytosol. 3-hydroxyacyl-CoA dehydratase (3-hydroxytetradecanoyl-CoA) (EC 4.2.1.17), encoded by WP_003060955.1 or WP_003060446.1 or HMPREF9963_RS09190. MetaNetX MNXR1870.
- 3-oxopalmitoyl-CoA(4-) + H+ + NADH <=> (S)-3-Hydroxyhexadecanoyl-CoA + NAD+ in the cytosol. 3-hydroxyacyl-CoA dehydrogenase (3-oxohexadecanoyl-CoA) (EC 1.1.1.35), encoded by (unknown gene and HMPREF9963_RS09190) or HMPREF9963_RS09190. MetaNetX MNXR2906.
- (S)-3-Hydroxyhexadecanoyl-CoA <=> H2O + trans-Hexadec-2-enoyl-CoA in the cytosol. 3-hydroxyacyl-CoA dehydratase (3-hydroxyhexadecanoyl-CoA) (EC 4.2.1.17), encoded by WP_003060955.1 or HMPREF9963_RS09190 or WP_003060446.1. MetaNetX MNXR1871.
- (3S)-3-Hydroxyadipyl-CoA + NAD+ => H+ + NADH + 3-Oxoadipyl-CoA in the cytosol. 3-hydroxyadipyl-CoA dehydrogenase (NADH) (EC 1.1.1.35), encoded by (HMPREF9963_RS09190 and unknown gene) or HMPREF9963_RS09190. MetaNetX MNXR60328.
- Acetyl-ACP + H+ + Malonyl-[acyl-carrier protein] => acyl carrier protein + Acetoacetyl-ACP + CO2 in the cytosol. beta-ketoacyl-ACP synthase (EC 2.3.1.41), encoded by HMPREF9963_RS09880 and HMPREF9963_RS09905. MetaNetX MNXR83172.
- Acetoacetyl-ACP + H+ + NADPH <=> (3R)-3-Hydroxyacyl-[acyl-carrier protein] + NADP+ in the cytosol. 3-oxoacyl-[acyl-carrier-protein] reductase (n-C4:0) (EC 1.1.1.100), encoded by HMPREF9963_RS03705 or HMPREF9963_RS09885. MetaNetX MNXR74285.